CCL1
Organism: Canis lupus familiaris

Receptors in cell-cell communication lists:
- ACKR1: listed by ConnectomeDB2025; inferred from the human pair; PMID 15358176
- CCR8: listed by ConnectomeDB2025; inferred from the human pair; PMID 10419462, 12645948, 16221874, 9211859